Organism: Glycine max
Source: MapMan bin assignment (MapMan store resource 533)

Pollen tube guidance (8):
- LOC100780855 (MLO-like protein 9)
- LOC100786840 (MLO-like protein 10)
- LOC100788020 (MLO-like protein 10)
- LOC100790155 (MLO-like protein 10)
- LOC100809512 (MLO-like protein 9)
- LOC100814443 (MLO-like protein 10)
- LOC100817912 (protein GAMETE EXPRESSED 3)
- LOC100818993 (protein GAMETE EXPRESSED 3)

Gamete membrane fusogen (4):
- glyma.09g081400
- glyma.u023400
- LOC100794070 (protein HAPLESS 2)
- LOC100818339 (protein HAPLESS 2)

Gamete fusion factor (2):
LOC100802901, LOC100806096

Gamete adhesion factor (2):
LOC100806037, LOC100786794

Gamete interaction factor (8):
glyma.05g187500, glyma.08g145800, glyma.10g223600, LOC100801164, LOC102664760, LOC102667984, LOC102670118, LOC102670289

Karyogamy factor (4):
- LOC100814482 (protein GAMETE EXPRESSED 1)
- LOC100814301 (protein GAMETE EXPRESSED 1)
- glyma.17g081000
- LOC100792191 (protein GAMETE EXPRESSED 1)

MapMan bin: Plant reproduction > fertilization
Identifier: 28.3
Parent bin: Plant reproduction
Child terms with annotated genes: Plant reproduction > fertilization > pollen tube guidance (8); Plant reproduction > fertilization > gamete membrane fusogen (HAP2) (4); Plant reproduction > fertilization > gamete fusion factor (DMP8-9) (2); Plant reproduction > fertilization > gamete adhesion factor (GEX2) (2); Plant reproduction > fertilization > gamete interaction factor (EC1) (8); Plant reproduction > fertilization > karyogamy factor (GEX1) (4)
